# beta-Lactam resistance - Agrobacterium pusense CFBP5875
KEGG pathway rpus01501
Organism: Agrobacterium pusense CFBP5875 (Prokaryotes > Bacteria > Alphaproteobacteria > Agrobacterium)
Derived from the reference map by orthology, which does not show that the pathway is active here.
Class: Human Diseases > Drug resistance: antimicrobial

The beta-lactam antibiotics are the most widely used group of antibiotics, which exert their effect by interfering with the structural crosslinking of peptidoglycans in bacterial cell walls. Over the past decades, a rapid increase in the number of beta-lactam-resistant clinical isolates is observed. Bacterial resistance to beta-lactam antibiotics can be achieved by any of the following strategies: producing inactivating enzymes called beta-lactamases, altering the beta-lactam targets of penicillin-binding proteins (PBPs), reducing transport of beta-lactams into the periplasmic space via changes in porins, and using the mechanisms for exclusion of beta-lactams by way of efflux pumps. Resistance may result from intrinsic properties of organisms, through gene mutations, and through plasmid- and transposon-specified genes.

## Interactions and regulation (reference wiring, genes placed by orthology)
* UDPMurNAc(oyl-L-Ala-D-gamma-Glu-L-Lys-D-Ala-D-Ala) inhibits CFBP5875_14270 [ampR].
* CFBP5875_14270 [ampR] represses expression of CFBP5875_14265 [ampC].
* nagZ indirectly inhibits CFBP5875_14270 [ampR].
* CFBP5875_14265 [ampC] inhibits beta-Lactam antibiotics.
* beta-Lactam antibiotics inhibits CFBP5875_03245 [mrcA]/CFBP5875_05600 [mrcA]/CFBP5875_13100 [mrcA], CFBP5875_04060 [ftsI]/CFBP5875_08940 [ftsI] and the complex of CFBP5875_08735 [acrB] group (CFBP5875_08735 [acrB], CFBP5875_10310 [acrB], CFBP5875_11185 [acrB], CFBP5875_14825 [acrB]) + CFBP5875_08740 [acrA] group (CFBP5875_08740 [acrA], CFBP5875_10305 [acrA], CFBP5875_11180 [acrA], CFBP5875_14830 [acrA]).
* beta-Lactam antibiotics indirectly activates oppB group (oppB, CFBP5875_19185 [oppA], CFBP5875_19175 [oppC], CFBP5875_19170 [oppF]).
* oppB group indirectly activates nagZ.
* blaOXA inhibits beta-Lactam antibiotics.
* CFBP5875_21105 [penP] inhibits beta-Lactam antibiotics.

## Genes
* nagZ (CFBP5875_07140): beta-N-acetylhexosaminidase [K01207; EC 3.2.1.52]
* CFBP5875_14270: LysR family transcriptional regulator [K17850]
* CFBP5875_14265: beta-lactamase [K01467; EC 3.5.2.6]
* CFBP5875_19185: peptide ABC transporter substrate-binding protein [K15580]
* oppB (CFBP5875_19180): oligopeptide ABC transporter permease OppB [K15581]
* CFBP5875_19175: ABC transporter permease subunit [K15582]
* CFBP5875_19170: ABC transporter ATP-binding protein [K10823, K15583]
* CFBP5875_21105: class A beta-lactamase-related serine hydrolase [K17836; EC 3.5.2.6]
* CFBP5875_08740: efflux RND transporter periplasmic adaptor subunit [K03585]
* CFBP5875_10305: efflux RND transporter periplasmic adaptor subunit [K03585]
* CFBP5875_11180: efflux RND transporter periplasmic adaptor subunit [K03585]
* CFBP5875_14830: efflux RND transporter periplasmic adaptor subunit [K03585]
* CFBP5875_08735: efflux RND transporter permease subunit [K18138]
* CFBP5875_10310: efflux RND transporter permease subunit [K18138]
* CFBP5875_11185: multidrug efflux RND transporter permease subunit [K18138]
* CFBP5875_14825: multidrug efflux RND transporter permease subunit [K18138]
* CFBP5875_19445: HAMP domain-containing protein [K18143; EC 2.7.13.3]
* CFBP5875_19450: response regulator transcription factor [K18144]
* CFBP5875_03245: penicillin-binding protein [K05366; EC 2.4.99.28, 3.4.16.4]
* CFBP5875_05600: penicillin-binding protein 1A [K05366; EC 2.4.99.28, 3.4.16.4]
* CFBP5875_13100: penicillin-binding protein [K05366; EC 2.4.99.28, 3.4.16.4]
* CFBP5875_04060: penicillin-binding protein 2 [K03587; EC 3.4.16.4]
* CFBP5875_08940: penicillin-binding protein 2 [K03587; EC 3.4.16.4]
* blaOXA (CFBP5875_03255): class D beta-lactamase [K17838; EC 3.5.2.6]
